KBase model GCF_000967425.1: Fatty Acid Degradation
Organism: Pseudorhizobium banfieldiae
5 reactions and 17 genes.
The model file names no subsystems; reactions are grouped by the subsystem or pathway that their identifiers have in BiGG, VMH, KEGG or MetaCyc, so a group may be only a fragment of its pathway.

- NAD + (S)-3-Hydroxybutyryl-CoA <=> NADH + H+ + Acetoacetyl-CoA in the cytosol. (S)-3-Hydroxybutanoyl-CoA:NAD+ oxidoreductase (EC 1.1.1.211, 1.1.1.35), encoded by NT26_RS09855 and NT26_RS00825 and NT26_RS18995 and NT26_RS15225 and NT26_RS00595. KEGG R01975.
- 2 Acetyl-CoA <=> CoA + Acetoacetyl-CoA in the cytosol. Acetyl-CoA:acetyl-CoA C-acetyltransferase (EC 2.3.1.9), encoded by (NT26_RS00590 and NT26_RS17305) or (NT26_RS09945 and NT26_RS17820 and NT26_RS17165 and NT26_RS00590). KEGG R00238.
- (S)-3-Hydroxybutyryl-CoA <=> (R)-3-Hydroxybutanoyl-CoA in the cytosol. (S)-3-Hydroxybutanoyl-CoA 3-epimerase (EC 5.1.2.3), encoded by NT26_RS09855 and NT26_RS18995 and NT26_RS00825 and NT26_RS00595. KEGG R03276.
- (S)-3-Hydroxybutyryl-CoA <=> H2O + Crotonyl-CoA in the cytosol. (S)-3-Hydroxybutanoyl-CoA hydro-lyase (EC 4.2.1.-, 4.2.1.17, 4.2.1.55), encoded by NT26_RS09855 and NT26_RS00825 and NT26_RS02310 and NT26_RS19010 and NT26_RS18995 and NT26_RS10745 and NT26_RS00890 and NT26_RS15235 and NT26_RS20420. KEGG R03026.
- Crotonyl-CoA + FADH2 => FAD + H+ + Butyryl-CoA in the cytosol. Butanoyl-CoA:oxygen 2-oxidoreductase (EC 1.3.3.6, 1.3.8.1, 1.3.99.-), encoded by NT26_RS19920. KEGG R01175.